RNA biosynthesis > DNA-dependent RNA polymerase complexes > RNA polymerase I complex > subunit NRPA7
Physcomitrium patens, MapMan bin assignment (MapMan store resource 542)

Identifier: 15.1.1.5
Parent bin: RNA biosynthesis > DNA-dependent RNA polymerase complexes > RNA polymerase I complex

Genes assigned to this bin (1):
- pp3c15_23380v3.1
